Lipid metabolism > lipid A biosynthesis > tetra-acyl-disaccharide kinase (LpxK)
Fragaria vesca, MapMan bin assignment (PLAZA 5.0)

Identifier: 5.6.5
Parent bin: Lipid metabolism > lipid A biosynthesis

Genes assigned to this bin (1):
- FvH4_3g19730
